Threonine biosynthesis in Sinomicrobium kalidii HD2P242

Genome GCF_021183825.1 (Bacteroidota); 3 of 3 orthologous groups present.

- ThrB, Homoserine kinase (COG0083; EC 2.7.1.39): LS482_RS21190 (WP_233029595.1, 307 aa)
- SrkA, Homoserine kinase (COG2334; EC 2.7.1.39): LS482_RS09460 (WP_233031538.1, 329 aa)
- ThrC, Threonine synthase (COG0498; EC 4.2.3.1): LS482_RS21200 (WP_233029597.1, 434 aa)
